Lipoteichoic acid biosynthesis in Streptococcus hyointestinalis

Class: Cell wall biogenesis. Proteins placed by automatic annotation (unreviewed entries).

Member: D-alanine--[D-alanyl-carrier protein] ligase (EC 6.2.1.54). Genes: dltA (NCTC12224_02568, A0A380KHF3)
  holo-[D-alanyl-carrier protein] + D-alanine + ATP = D-alanyl-[D-alanyl-carrier protein] + AMP + diphosphate [RHEA:55132]
Other members. Genes: dltC (NCTC12224_02566, A0A380KF07), dltD (NCTC12224_02565, A0A380KGG4), dltB (NCTC12224_02567, A0A380KHB8)
